L-arginine biosynthesis in Algoriphagus antarcticus

Class: Amino-acid biosynthesis. Proteins placed by automatic annotation (unreviewed entries).

Sub-pathway: N(2)-acetyl-L-ornithine from L-glutamate
Step 1 of 4: amino-acid N-acetyltransferase (EC 2.3.1.1); glutamate N-acetyltransferase (EC 2.3.1.35). Genes: argJ (C8N25_10386, A0A3E0E3T9)
  L-glutamate + acetyl-CoA = N-acetyl-L-glutamate + CoA + H(+) [RHEA:24292]
  N(2)-acetyl-L-ornithine + L-glutamate = N-acetyl-L-glutamate + L-ornithine [RHEA:15349]
Step 2 of 4: acetylglutamate kinase (EC 2.7.2.8). Genes: argB (C8N25_102102, A0A3E0E344), argB (C8N25_10383, A0A3E0E4X2)
  N-acetyl-L-glutamate + ATP = N-acetyl-L-glutamyl 5-phosphate + ADP [RHEA:14629]
Step 3 of 4: N-acetyl-gamma-glutamyl-phosphate reductase (EC 1.2.1.38). Genes: argC (C8N25_10385, A0A3E0E196), argC (C8N25_10299, A0A3E0E601)
  N-acetyl-L-glutamate 5-semialdehyde + phosphate + NADP(+) = N-acetyl-L-glutamyl 5-phosphate + NADPH + H(+) [RHEA:21588]
Step 4 of 4: acetylornithine transaminase (EC 2.6.1.11). Genes: argD (C8N25_10384, A0A3E0E136)
  N(2)-acetyl-L-ornithine + 2-oxoglutarate = N-acetyl-L-glutamate 5-semialdehyde + L-glutamate [RHEA:18049]

Sub-pathway: carbamoyl phosphate from bicarbonate
Step 1 of 1: carbamoyl-phosphate synthase (glutamine-hydrolyzing) (EC 6.3.5.5). Genes: carA (C8N25_10533, A0A3E0DY94)
  hydrogencarbonate + L-glutamine + 2 ATP + H2O = carbamoyl phosphate + L-glutamate + 2 ADP + phosphate + 2 H(+) [RHEA:18633]
  L-glutamine + H2O = L-glutamate + NH4(+) [RHEA:15889]

Sub-pathway: L-arginine from L-ornithine and carbamoyl phosphate
Step 3 of 3: argininosuccinate lyase (EC 4.3.2.1). Genes: argH (C8N25_102104, A0A3E0E352)
  2-(N(omega)-L-arginino)succinate = fumarate + L-arginine [RHEA:24020]

Not placed at a step:
Member: N-succinylornithine carbamoyltransferase (EC 2.1.3.11). Genes: argF' (C8N25_102101, A0A3E0E3C7)
  N(2)-succinyl-L-ornithine + carbamoyl phosphate = N(2)-succinyl-L-citrulline + phosphate + H(+) [RHEA:25884]
Other members. Genes: C8N25_10298 (A0A3E0E398)
